EMBL GEMs Gemella bergeriae ATCC 700627: Threonine and Lysine Metabolism
Organism: Gemella bergeriae ATCC 700627
11 reactions and 5 genes.
The model file names no subsystems; reactions are grouped by the subsystem or pathway that their identifiers have in BiGG, VMH, KEGG or MetaCyc, so a group may be only a fragment of its pathway.

reaction | equation | compartment | EC | gene rule | PMID
ASPK: Aspartate kinase | L-Aspartate + ATP <=> 4-Phospho-L-aspartate + ADP | cytosol | 2.7.2.4 | - | -
ASAD: Aspartate-semialdehyde dehydrogenase | L-Aspartate 4-semialdehyde + NADP+ + Phosphate <=> 4-Phospho-L-aspartate + H+ + NADPH | cytosol | 1.2.1.11 | - | -
ATHRDHr: L-allo-threonine dehydrogenase | L-Allo-threonine + NADP+ <=> L-2-Amino-3-oxobutanoate + H+ + NADPH | cytosol | 1.1.1.381 | WP_021753666.1 | -
HSDy: Homoserine dehydrogenase (NADPH) | L-Homoserine + NADP+ <=> L-Aspartate 4-semialdehyde + H+ + NADPH | cytosol | 1.1.1.3 | WP_021753017.1 | -
DHDPS: Dihydrodipicolinate synthase | L-Aspartate 4-semialdehyde + Pyruvate => 2,3-Dihydrodipicolinate + H+ + 2 H2O | cytosol | - | - | -
HSK: Homoserine kinase | ATP + L-Homoserine => ADP + H+ + O-Phospho-L-homoserine | cytosol | 2.7.1.39 | WP_021753019.1 | -
THRS: Threonine synthase | H2O + O-Phospho-L-homoserine => Phosphate + L-Threonine | cytosol | 4.2.3.1 | WP_021753018.1 | -
SDPDS: Succinyl-diaminopimelate desuccinylase | H2O + N-Succinyl-LL-2,6-diaminoheptanedioate => LL-2,6-Diaminoheptanedioate + Succinate | cytosol | 3.5.1.18 | WP_040460688.1 | -
DAPE: Diaminopimelate epimerase | LL-2,6-Diaminoheptanedioate <=> Meso-2,6-Diaminoheptanedioate | cytosol | 5.1.1.7 | - | -
SDPTA: Succinyldiaminopimelate transaminase | 2-Oxoglutarate + N-Succinyl-LL-2,6-diaminoheptanedioate <=> L-Glutamate + N-Succinyl-2-L-amino-6-oxoheptanedioate | cytosol | 2.6.1.17 | - | -
THDPS: Tetrahydrodipicolinate succinylase | H2O + Succinyl-CoA + 2,3,4,5-Tetrahydrodipicolinate => CoA + N-Succinyl-2-L-amino-6-oxoheptanedioate | cytosol | 2.3.1.117 | - | -

Genes: WP_021753666.1, WP_021753017.1, WP_021753019.1, WP_040460688.1, WP_021753018.1